A KEGG organism pathway
Organism: Pseudoalteromonas nigrifaciens (Prokaryotes > Bacteria > other Gammaproteobacteria > Pseudoalteromonas)
Derived from the reference map by orthology, which does not show that the pathway is active here.

Reactions
3-Chloro-2-methyldienelactone => 3-Chloro-2-methylmaleylacetate. 3-Chloro-2-methyldienelactone + H2O <=> 3-Chloro-2-methylmaleylacetate (R09220, EC 3.1.1.45). Catalysed by carboxymethylenebutenolidase: PNIG_a2842.
2-Chloro-5-methyl-cis-dienelactone => 2-Chloro-5-methylmaleylacetate. 2-Chloro-5-methyl-cis-dienelactone + H2O <=> 2-Chloro-5-methylmaleylacetate (R09222, EC 3.1.1.45). Catalysed by carboxymethylenebutenolidase: PNIG_a2842.

The pathway described above: Toluene degradation - Pseudoalteromonas nigrifaciens
KEGG pathway png00623
Class: Metabolism > Xenobiotics biodegradation and metabolism
